putrescine biosynthesis II

Organism: Ananas comosus
Source: PineappleCyc enzyme list, placed on PMN pathways by enzyme name (computationally predicted pathway/genome database)

Identifier: PWY-43
Pathway class: Putrescine Biosynthesis
Part of: superpathway of polyamine biosynthesis II
Linked pathways: putrescine -> spermidine biosynthesis I
Evidence in the reference record: computational

Summary (from the reference record of this pathway):
General Information: The polyamines (the most common of which are putrescine, spermidine and spermine) are a group of positively charged organic polycations that are involved in many biological processes, including binding to nucleic acids, stabilizing membranes, and stimulating several enzymes. In plants, polyamines have been involved in senescence and morphogenesis [PMID 11537482]. Their specific molecular functions in vivo are however not yet fully understood. putrescine and spermidine are found in all life forms, and spermine is found mostly in eukaryotes. putrescine is formed from L-arginine by arginine decarboxylase (ADC) (this pathway or, putatively, via putrescine biosynthesis I). [Note: putrescine can also be formed directly from L-ornithine by ornithine decarboxylase (ODC; EC 4.1.1.7). However, it has been shown in the literature that Arabidopsis thaliana most likely lacks enzymes catalyzing reaction EC 4.1.1.17 [PMID 11576438] (but is present in other plant species).] There are two flavors of the ADC pathway. In both cases L-arginine is first converted to agmatine by a biosynthetic arginine decarboxylase. However, in enterobacteria and mycobacteria agmatine is converted directly to putrescine by the enzyme agmatinase (this pathway), while in higher plants, Pseudomonas spp., Aeromonas spp., and lactic bacteria, agmatine is first hydrolyzed by agmatine deiminase into N-carbamoylputrescine and ammonia, and putrescine is formed by removal of the ureido group from N-carbamoylputrescine by the enzyme N-carbamoylputrescine amidohydrolase (this pathway).

Steps:
1. L-arginine + H+ => agmatine + CO2 (EC 4.1.1.19; ARGDECARBOX-RXN; location: periplasm (sensu Gram-negative Bacteria), cytosol)
   enzyme: arginine decarboxylase, biosynthetic, encoded by Aco015534, Aco015533, Aco015535, Aco023431, Aco025854
2. H2O + agmatine => ammonium + N-carbamoylputrescine (EC 3.5.3.12; AGMATINE-DEIMINASE-RXN)
   enzyme: agmatine deaminase, encoded by Aco015291
3. 2 H+ + N-carbamoylputrescine + H2O => putrescine + CO2 + ammonium (EC 3.5.1.53; N-CARBAMOYLPUTRESCINE-AMIDASE-RXN)
   enzyme: N-carbamoylputrescine amidohydrolase, encoded by Aco016732

Genes (7): Aco015534, Aco015533, Aco015535, Aco023431, Aco025854, Aco015291, Aco016732
